RNA biosynthesis > RNA polymerase II-dependent transcription > transcription termination
Micromonas commoda, MapMan bin assignment (PLAZA 5.0)

Identifier: 15.3.6
Parent bin: RNA biosynthesis > RNA polymerase II-dependent transcription
Child terms with annotated genes: RNA biosynthesis > RNA polymerase II-dependent transcription > transcription termination > R-loop removal (2)

RNA biosynthesis > RNA polymerase II-dependent transcription > transcription termination > R-loop removal (2):
MCO11G923, MCO05G076
